Taurine biosynthesis in Bos grunniens

Class: Organosulfur biosynthesis. Proteins placed by automatic annotation (unreviewed entries).

Sub-pathway: hypotaurine from L-cysteine
Step 1 of 2: cysteine dioxygenase (EC 1.13.11.20). Genes: CDO1 (A0A8B9XGE7)
  L-cysteine + O2 = 3-sulfino-L-alanine + H(+) [RHEA:20441]
